L-methionine biosynthesis via de novo pathway in Paraburkholderia aromaticivorans

Class: Amino-acid biosynthesis. Proteins placed by automatic annotation (unreviewed entries).

Sub-pathway: L-homoserine from L-aspartate
Step 1 of 3: aspartate kinase (EC 2.7.2.4). Genes: CJU94_12600 (A0A248VIP5)
  L-aspartate + ATP = 4-phospho-L-aspartate + ADP [RHEA:23776]
Step 2 of 3: aspartate-semialdehyde dehydrogenase (EC 1.2.1.11). Genes: asd (CJU94_29230, A0A248VTI7)
  L-aspartate 4-semialdehyde + phosphate + NADP(+) = 4-phospho-L-aspartate + NADPH + H(+) [RHEA:24284]

Sub-pathway: O-succinyl-L-homoserine from L-homoserine
Step 1 of 1: homoserine O-succinyltransferase (EC 2.3.1.46). Genes: metXS (CJU94_04840, A0A248VET0)
  L-homoserine + succinyl-CoA = O-succinyl-L-homoserine + CoA [RHEA:22008]

Sub-pathway: L-homocysteine from O-succinyl-L-homoserine
Step 1 of 1. Genes: metZ (CJU94_29290, A0A248VT52)
  O-succinyl-L-homoserine + hydrogen sulfide = L-homocysteine + succinate [RHEA:27826]

Sub-pathway: L-methionine from L-homocysteine (MetE route)
Step 1 of 1: 5-methyltetrahydropteroyltriglutamate--homocysteine S-methyltransferase (EC 2.1.1.14). Genes: metE (CJU94_22940, A0A248VPU5)
  5-methyltetrahydropteroyltri-L-glutamate + L-homocysteine = tetrahydropteroyltri-L-glutamate + L-methionine [RHEA:21196]

Sub-pathway: L-methionine from L-homocysteine (MetH route)
Step 1 of 1: methionine synthase (EC 2.1.1.13). Genes: CJU94_04180 (A0A248VMJ7)
  (6S)-5-methyl-5,6,7,8-tetrahydrofolate + L-homocysteine = (6S)-5,6,7,8-tetrahydrofolate + L-methionine [RHEA:11172]

Not placed at a step:
Other members. Genes: CJU94_16135 (A0A248VKN1)
